# Biosynthesis of various plant secondary metabolites - Kitasatospora setae
KEGG pathway ksk00999
Organism: Kitasatospora setae (Prokaryotes > Bacteria > Actinomycetota > Kitasatospora)
Derived from the reference map by orthology, which does not show that the pathway is active here.
Class: Metabolism > Biosynthesis of other secondary metabolites

Reactions
L-Methionine => S-Adenosyl-L-methionine. Orthophosphate + Diphosphate + S-Adenosyl-L-methionine <=> ATP + L-Methionine + H2O (R00177, EC 2.5.1.6). Catalysed by S-adenosylmethionine synthetase: metK (KSE_13830).
cis-beta-D-Glucosyl-2-hydroxycinnamate => cis-2-Hydroxycinnamate. cis-beta-D-Glucosyl-2-hydroxycinnamate + H2O <=> cis-2-Hydroxycinnamate + D-Glucose (R04998, EC 3.2.1.21). Catalysed by beta-glucosidase: KSE_02360; beta-glucosidase: KSE_07840, KSE_27000, KSE_42550, KSE_57760.
